# Starch and sucrose metabolism - Thermococcus nautili
KEGG pathway tnu00500
Organism: Thermococcus nautili (Prokaryotes > Archaea > Methanobacteriota > Thermococcus)
Genes are placed on KEGG's reference pathway by orthology. The organism may not use every step.
Class: Metabolism > Carbohydrate metabolism

Glycogen biosynthesis, glucose-1P => glycogen/starch (module M00854, complete in this genome):
Step 1: D-Glucose 1-phosphate => UDP-glucose. UTP + D-Glucose 1-phosphate <=> Diphosphate + UDP-glucose (R00289, EC 2.7.7.9). Catalysed by UTP--glucose-1-phosphate uridylyltransferase: BD01_1331, BD01_1482.
Step 2: UDP-glucose => Amylose. UDP-glucose + Amylose <=> UDP + Amylose (R00292, EC 2.4.1.242). Catalysed by glycogen synthase: BD01_1443.
Step 3: From the substrate of step 1: D-Glucose 1-phosphate => ADP-glucose. Reaction R00948. No gene is listed for this step.
Step 4: ADP-glucose => Amylose. ADP-glucose + Amylose <=> ADP + Amylose (R02421, EC 2.4.1.242). Catalysed by glycogen synthase: BD01_1443.
Step 5: Amylose <=> Starch (R02110, EC 2.4.1.18). Catalysed by 1,4-alpha-glucan branching enzyme: BD01_2259.

Glycogen degradation, glycogen => glucose-6P (module M00855, partly present):
Step 1: Starch => D-Glucose 1-phosphate. Starch + Orthophosphate <=> Amylose + D-Glucose 1-phosphate (R02111, EC 2.4.1.1). Catalysed by glycogen phosphorylase: BD01_0029; 4-alpha-glucanotransferase: BD01_1353.
Step 2: D-Glucose 1-phosphate <=> D-Glucose 6-phosphate (R08639, EC 5.4.2.2). Catalysed by phosphomannomutase / phosphoglucomutase: BD01_0155.

Further reactions:
- D-Glucose 6-phosphate <=> D-Fructose 6-phosphate (R00771, EC 5.3.1.9). Catalysed by glucose-6-phosphate isomerase, archaeal: BD01_0150.
- Maltose => D-Glucose + Amylose. Amylose + n D-Glucose <=> n Maltose (R05196, EC 2.4.1.25). Catalysed by 4-alpha-glucanotransferase: BD01_1353.

Modules complete in this genome:
- Glycogen biosynthesis, glucose-1P => glycogen/starch (M00854)
